Glutamate metabolism in Pseudomonas anguilliseptica DSM 12111
Subsystem of EMBL GEMs Pseudomonas anguilliseptica DSM 12111, a genome-scale metabolic model of Pseudomonas anguilliseptica DSM 12111. It holds 5 reactions and 7 genes.
The model file names no subsystems; reactions are grouped by the subsystem or pathway that their identifiers have in BiGG, VMH, KEGG or MetaCyc, so a group may be only a fragment of its pathway.

1. Glutamine synthetase (GLNS), EC 6.3.1.2
   ATP + L-Glutamate + Ammonium => ADP + L-Glutamine + H+ + Phosphate  (cytosol)
   Genes: WP_090379158.1 or WP_090379552.1

2. Glutaminase (GLUN), EC 6.3.5.5
   L-Glutamine + H2O => L-Glutamate + Ammonium  (cytosol)
   Genes: WP_090377813.1

3. Glutamate Decarboxylase (GLUDC), EC 4.1.1.15
   L-Glutamate + H+ => 4-Aminobutanoate + CO2  (cytosol)
   Genes: WP_090376634.1

4. Glutamate dehydrogenase  NAD (GLUDxi), EC 1.4.1.4
   L-Glutamate + H2O + NAD+ => 2-Oxoglutarate + H+ + NADH + Ammonium  (cytosol)
   Genes: WP_090384695.1

5. Glutamate synthase (NADPH) (GLUSy), EC 1.4.1.13
   2-Oxoglutarate + L-Glutamine + H+ + NADPH => 2 L-Glutamate + NADP+  (cytosol)
   Genes: WP_090380576.1 and WP_090380580.1